Purine and Pyrimidine Biosynthesis in Selenihalanaerobacter shriftii ATCC BAA 73
Subsystem of EMBL GEMs Selenihalanaerobacter shriftii ATCC BAA 73, a genome-scale metabolic model of Selenihalanaerobacter shriftii ATCC BAA 73. It holds 23 reactions and 26 genes.
The model file names no subsystems; reactions are grouped by the subsystem or pathway that their identifiers have in BiGG, VMH, KEGG or MetaCyc, so a group may be only a fragment of its pathway.

1. Adenylosuccinate synthase, EC 6.3.4.4
   L-Aspartate + GTP + IMP -> N6-(1,2-Dicarboxyethyl)-AMP + GDP + 2 H+ + Phosphate  (cytosol)
   Genes: WP_078810326.1

2. Adenylsuccinate lyase, EC 4.3.2.2
   N6-(1,2-Dicarboxyethyl)-AMP <-> AMP + Fumarate  (cytosol)
   Genes: WP_078810325.1 or WP_078810330.1

3. Adenylosuccinate lyase, EC 4.3.2.2
   (S)-2-[5-Amino-1-(5-phospho-D-ribosyl)imidazole-4-carboxamido]succinate <-> 5-Amino-1-(5-Phospho-D-ribosyl)imidazole-4-carboxamide + Fumarate  (cytosol)
   Genes: WP_078810325.1 or WP_078810330.1

4. Phosphoribosylaminoimidazolecarboxamide formyltransferase, EC 2.1.2.3
   10-Formyltetrahydrofolate + 5-Amino-1-(5-Phospho-D-ribosyl)imidazole-4-carboxamide <-> 5-Formamido-1-(5-phospho-D-ribosyl)imidazole-4-carboxamide + 5,6,7,8-Tetrahydrofolate  (cytosol)
   Genes: WP_078810354.1

5. IMP cyclohydrolase, EC 3.5.4.10
   H2O + IMP <-> 5-Formamido-1-(5-phospho-D-ribosyl)imidazole-4-carboxamide  (cytosol)
   Genes: WP_078810354.1

6. Phosphoribosylglycinamide formyltransferase, EC 2.1.2.2
   10-Formyltetrahydrofolate + N1-(5-Phospho-D-ribosyl)glycinamide <-> N2-Formyl-N1-(5-phospho-D-ribosyl)glycinamide + H+ + 5,6,7,8-Tetrahydrofolate  (cytosol)
   Genes: WP_078810335.1

7. Phosphoribosylformylglycinamidine synthase, EC 6.3.5.3
   ATP + N2-Formyl-N1-(5-phospho-D-ribosyl)glycinamide + L-Glutamine + H2O -> ADP + 2-(Formamido)-N1-(5-phospho-D-ribosyl)acetamidine + L-Glutamate + H+ + Phosphate  (cytosol)
   Genes: WP_078810332.1

8. Phosphoribosylaminoimidazole synthase, EC 6.3.3.1
   ATP + 2-(Formamido)-N1-(5-phospho-D-ribosyl)acetamidine -> ADP + 5-amino-1-(5-phospho-D-ribosyl)imidazole + 2 H+ + Phosphate  (cytosol)
   Genes: WP_078810334.1

9. Phosphoribosylaminoimidazole carboxylase, EC 6.3.4.18
   5-amino-1-(5-phospho-D-ribosyl)imidazole + ATP + Bicarbonate -> 5-phosphoribosyl-5-carboxyaminoimidazole + ADP + H+ + Phosphate  (cytosol)
   Genes: WP_078809320.1

10. Phosphoribosylaminoimidazole carboxylase (mutase rxn), EC 5.4.99.18
   5-amino-1-(5-phospho-D-ribosyl)imidazole-4-carboxylate <-> 5-phosphoribosyl-5-carboxyaminoimidazole  (cytosol)
   Genes: WP_078809320.1

11. Aspartate carbamoyltransferase, EC 2.1.3.2
   L-Aspartate + Carbamoyl phosphate -> N-Carbamoyl-L-aspartate + H+ + Phosphate  (cytosol)
   Genes: WP_078810966.1

12. Dihydroorotase, EC 3.5.2.3
   (S)-Dihydroorotate + H2O <-> N-Carbamoyl-L-aspartate + H+  (cytosol)
   Genes: WP_078810077.1 or WP_078810964.1

13. CTP synthase (glutamine), EC 6.3.4.2
   ATP + L-Glutamine + H2O + UTP -> ADP + CTP + L-Glutamate + 2 H+ + Phosphate  (cytosol)
   Genes: WP_078809489.1

14. Dihydroorotic acid (menaquinone-8)
   (S)-Dihydroorotate + Menaquinone 8 -> Menaquinol 8 + Orotate  (cytosol)
   Genes: WP_078810958.1 and WP_078810959.1

15. Orotate phosphoribosyltransferase, EC 2.4.2.10
   Orotidine 5'-phosphate + Diphosphate <-> Orotate + 5-Phospho-alpha-D-ribose 1-diphosphate  (cytosol)
   Genes: WP_078810957.1

16. Glutamine phosphoribosyldiphosphate amidotransferase, EC 2.4.2.14
   L-Glutamine + H2O + 5-Phospho-alpha-D-ribose 1-diphosphate -> L-Glutamate + Diphosphate + 5-Phospho-beta-D-ribosylamine  (cytosol)
   Genes: WP_078809355.1 or WP_078810333.1

17. Phosphoribosylglycinamide synthase, EC 6.3.4.13
   ATP + Glycine + 5-Phospho-beta-D-ribosylamine <-> ADP + N1-(5-Phospho-D-ribosyl)glycinamide + H+ + Phosphate  (cytosol)
   Genes: WP_078810327.1

18. Dihydoorotic acid dehydrogenase  irreversible, EC 1.3.99.11
   (S)-Dihydroorotate + O2 -> Hydrogen peroxide + Orotate  (cytosol)
   Genes: WP_078810958.1 and WP_078810959.1

19. IMP dehydrogenase, EC 1.1.1.205
   H2O + IMP + NAD+ -> H+ + NADH + Xanthosine 5'-phosphate  (cytosol)
   Genes: WP_078809974.1 or WP_078810217.1 or WP_078810907.1 or WP_078810941.1

20. GMP synthase, EC 6.3.5.2
   ATP + L-Glutamine + H2O + Xanthosine 5'-phosphate -> AMP + L-Glutamate + GMP + 2 H+ + Diphosphate  (cytosol)
   Genes: WP_078808977.1

21. Guanylate kinase  GMPdATP, EC 2.7.4.8
   DATP + GMP <-> DADP + GDP  (cytosol)
   Genes: WP_078808685.1

22. Orotidine-5'-phosphate decarboxylase, EC 4.1.1.23
   H+ + Orotidine 5'-phosphate -> CO2 + UMP  (cytosol)
   Genes: WP_078810963.1

23. Phosphoribosylaminoimidazolesuccinocarboxamide synthase, EC 6.3.2.6
   5-amino-1-(5-phospho-D-ribosyl)imidazole-4-carboxylate + L-Aspartate + ATP -> (S)-2-[5-Amino-1-(5-phospho-D-ribosyl)imidazole-4-carboxamido]succinate + ADP + H+ + Phosphate  (cytosol)
   Genes: WP_078810352.1

Genes: WP_078810325.1, WP_078810330.1, WP_078810326.1, WP_078810354.1, WP_078809320.1, WP_078810966.1, WP_078809489.1, WP_078810958.1, WP_078810959.1, WP_078810077.1, WP_078810964.1, WP_078810335.1, WP_078808685.1, WP_078809355.1, WP_078810333.1, WP_078808977.1, WP_078809974.1, WP_078810217.1, WP_078810907.1, WP_078810941.1, WP_078810963.1, WP_078810957.1, WP_078810327.1, WP_078810334.1, WP_078810352.1, WP_078810332.1